Thiamine diphosphate biosynthesis in Ameiurus melas

Class: Cofactor biosynthesis. Proteins placed by automatic annotation (unreviewed entries).

Sub-pathway: thiamine diphosphate from thiamine
Step 1 of 1. Genes: AMELA_G00221660 (A0A7J6A2I0)
  thiamine + UTP = thiamine diphosphate + UMP + H(+) [RHEA:79423]
